Organism: Xylophilus ampelinus. Proteins placed by automatic annotation (unreviewed entries).

Sub-pathway: N-formimidoyl-L-glutamate from L-histidine
Step 1 of 3: histidine ammonia-lyase (EC 4.3.1.3). Genes: hutH (DFQ15_11376, A0A318SGI5)
  L-histidine = trans-urocanate + NH4(+) [RHEA:21232]
Step 2 of 3: urocanate hydratase (EC 4.2.1.49). Genes: hutU (DFQ15_11375, A0A318SFT8)
  4-imidazolone-5-propanoate = trans-urocanate + H2O [RHEA:13101]
Step 3 of 3: imidazolonepropionase (EC 3.5.2.7). Genes: hutI (DFQ15_11373, A0A318SG38)
  4-imidazolone-5-propanoate + H2O = N-formimidoyl-L-glutamate [RHEA:23660]

Pathway: L-histidine degradation into L-glutamate (amino-acid degradation) in Xylophilus ampelinus.
